Pyrimidine biosynthesis in Altererythrobacter epoxidivorans CGMCC 1.7731

Genome GCF_001281485.1 (Alphaproteobacteria); 10 of 10 orthologous groups present.

- PyrB, Asparta (COG0540; Hte carbamoyltransferase, catalytic subunit): AMC99_RS09840 (WP_061926093.1, 338 aa)
- PyrC, Dihydroorotase (COG0418; EC 3.5.2.3): AMC99_RS02870 (WP_061922538.1, 347 aa)
- AllB, Dihydroorotase (COG0044; EC 3.5.2.3): AMC99_RS09835 (WP_061926091.1, 410 aa)
- PyrD, Dihydroorotate dehydrogenase (COG0167; EC 1.3.5.2): AMC99_RS12205 (WP_061926919.1, 341 aa)
- PyrE, Orotate phosphoribosyltransferase (COG0461; EC 2.4.2.10): AMC99_RS02740 (WP_061922472.1, 192 aa)
- PyrF, Orotidine-5'-phosphate decarboxylase (COG0284; EC 4.1.1.23): AMC99_RS07025 (WP_061924659.1, 224 aa)
- Adk, Adenylate kinase (COG0563; EC 2.7.4.3): AMC99_RS07435 (WP_061924862.1, 214 aa)
- PyrH, Uridylate kinase (COG0528; EC 2.7.4.22): AMC99_RS03345 (WP_061922755.1, 240 aa)
- Ndk, Nucleoside diphosphate kinase (COG0105; EC 2.7.4.6): AMC99_RS04215 (WP_061923202.1, 140 aa)
- PyrG, CTP synthase (UTP-ammonia lyase) (COG0504; EC 6.3.4.2): AMC99_RS05935 (WP_061924080.1, 544 aa)
